Enzyme classification > EC_6 ligases > EC_6.3 ligase forming carbon-nitrogen bond
Marchantia polymorpha, MapMan bin assignment (MapMan store resource 538)

Identifier: 50.6.3
Parent bin: Enzyme classification > EC_6 ligases

Genes assigned to this bin (4):
- mapoly0056s0068
- mapoly0061s0088
- mapoly0064s0057
- mapoly3414s0001
